Protein lipoylation via exogenous pathway in Salegentibacter salinarum

Class: Protein modification. Proteins placed by automatic annotation (unreviewed entries).

Sub-pathway: protein N(6)-(lipoyl)lysine from lipoate
Step 1 of 2: lipoate--protein ligase (EC 6.3.1.20). Genes: APR41_13920 (A0A2N0U043)
  L-lysyl-[lipoyl-carrier protein] + (R)-lipoate + ATP = N(6)-[(R)-lipoyl]-L-lysyl-[lipoyl-carrier protein] + AMP + diphosphate + H(+) [RHEA:49288]
